Vesicle trafficking > multi-pathway trafficking regulation > clathrin coated vesicle (CCV) machinery > CCV plasma membrane detachment
Arabidopsis thaliana, MapMan bin assignment (MapMan store resource 532)

Identifier: 22.5.1.9
Parent bin: Vesicle trafficking > multi-pathway trafficking regulation > clathrin coated vesicle (CCV) machinery
Child terms with annotated genes: Vesicle trafficking > multi-pathway trafficking regulation > clathrin coated vesicle (CCV) machinery > CCV plasma membrane detachment > dynamin (DRP2) (2)

Vesicle trafficking > multi-pathway trafficking regulation > clathrin coated vesicle (CCV) machinery > CCV plasma membrane detachment > dynamin (DRP2) (2):
- ADL6 (dynamin-like protein 6)
- DL3 (dynamin-like 3)
